Glyoxylate and dicarboxylate metabolism in Saccharomyces cerevisiae S288C
Subsystem of ecYeastGEM (ecModels, model), a genome-scale metabolic model of Saccharomyces cerevisiae S288C. It holds 52 reactions and 30 genes.

1. catalase (No1) (r_0255No1)
   2 hydrogen peroxide + 3.268e-10 prot_P06115 => 2 H2O + oxygen  (cytoplasm)
   Genes: CTT1

2. catalase (No1) (r_0256No1)
   2 hydrogen peroxide [peroxisome] + 3.268e-10 prot_P15202 [cytoplasm] => 2 H2O [peroxisome] + oxygen [peroxisome]
   Genes: CTA1

3. glutamine synthetase (No1) (r_0476No1)
   ammonium + ATP + L-glutamate + 5.2709e-06 prot_P32288 => ADP + H+ + L-glutamine + phosphate  (cytoplasm)
   Genes: GLN1

4. malate synthase (No1) (r_0717No1)
   acetyl-CoA [peroxisome] + glyoxylate [peroxisome] + H2O [peroxisome] + 1.4468e-05 prot_P30952 [cytoplasm] => (S)-malate [peroxisome] + coenzyme A [peroxisome] + H+ [peroxisome]
   Genes: MLS1

5. malate dehydrogenase, peroxisomal (No1) (r_0715No1)
   (S)-malate [peroxisome] + NAD [peroxisome] + 1.5432e-05 prot_P32419 [cytoplasm] => H+ [peroxisome] + NADH [peroxisome] + oxaloacetate [peroxisome]
   Genes: MDH3

6. citrate synthase, peroxisomal (No1) (r_0301No1)
   acetyl-CoA [peroxisome] + H2O [peroxisome] + oxaloacetate [peroxisome] + 2.4802e-05 prot_P08679 [cytoplasm] => citrate [peroxisome] + coenzyme A [peroxisome] + H+ [peroxisome]
   Genes: CIT2

7. malate dehydrogenase, peroxisomal (reversible) (No1) (r_0715_REVNo1)
   H+ [peroxisome] + NADH [peroxisome] + oxaloacetate [peroxisome] + 3.2413e-08 prot_P32419 [cytoplasm] => (S)-malate [peroxisome] + NAD [peroxisome]
   Genes: MDH3

8. methylisocitrate lyase (No1) (r_0734No1)
   (2S,3R)-3-hydroxybutane-1,2,3-tricarboxylic acid [mitochondrion] + 2.1044e-05 prot_Q12031 [cytoplasm] => pyruvate [mitochondrion] + succinate [mitochondrion]
   Genes: ICL2

9. pyruvate dehydrogenase (No1) (r_0961No1)
   coenzyme A [mitochondrion] + NAD [mitochondrion] + pyruvate [mitochondrion] + 3.9739e-06 prot_P09624 [cytoplasm] + 3.9739e-06 prot_P12695 [cytoplasm] + 3.9739e-06 prot_P16387 [cytoplasm] + 3.9739e-06 prot_P16451 [cytoplasm] + 3.9739e-06 prot_P32473 [cytoplasm] => acetyl-CoA [mitochondrion] + carbon dioxide [mitochondrion] + NADH [mitochondrion]
   Genes: PDB1 and PDA1 and LPD1 and PDX1 and LAT1

10. acetyl-CoA C-acetyltransferase (No1) (r_0104No1)
   2 acetyl-CoA [mitochondrion] + 3.0864e-07 prot_P41338 [cytoplasm] => acetoacetyl-CoA [mitochondrion] + coenzyme A [mitochondrion]
   Genes: ERG10

11. acetyl-CoA C-acetyltransferase (reversible) (No1) (r_0104_REVNo1)
   acetoacetyl-CoA [mitochondrion] + coenzyme A [mitochondrion] + 5.5556e-11 prot_P41338 [cytoplasm] => 2 acetyl-CoA [mitochondrion]
   Genes: ERG10

12. citrate synthase (arm) (arm_r_0300)
   acetyl-CoA + H2O + oxaloacetate => pmet_r_0300  (mitochondrion)
   Genes: CIT1 or CIT3

13. citrate synthase (No1) (r_0300No1)
   pmet_r_0300 [mitochondrion] + 1.9659e-06 prot_P00890 [cytoplasm] => citrate [mitochondrion] + coenzyme A [mitochondrion] + H+ [mitochondrion]
   Genes: CIT1

14. citrate to cis-aconitate(3-) (No1) (r_0302No1)
   citrate [mitochondrion] + 9.692e-07 prot_P19414 [cytoplasm] => cis-aconitate [mitochondrion] + H2O [mitochondrion]
   Genes: ACO1

15. cis-aconitate(3-) to isocitrate (No1) (r_0280No1)
   cis-aconitate [mitochondrion] + H2O [mitochondrion] + 9.692e-07 prot_P19414 [cytoplasm] => isocitrate [mitochondrion]
   Genes: ACO1

16. cis-aconitate(3-) to isocitrate (reversible) (No1) (r_0280_REVNo1)
   isocitrate [mitochondrion] + 9.692e-07 prot_P19414 [cytoplasm] => cis-aconitate [mitochondrion] + H2O [mitochondrion]
   Genes: ACO1

17. citrate to cis-aconitate(3-) (reversible) (No1) (r_0302_REVNo1)
   cis-aconitate [mitochondrion] + H2O [mitochondrion] + 9.692e-07 prot_P19414 [cytoplasm] => citrate [mitochondrion]
   Genes: ACO1

18. citrate synthase (No2) (r_0300No2)
   1.9659e-06 prot_P43635 [cytoplasm] + pmet_r_0300 [mitochondrion] => citrate [mitochondrion] + coenzyme A [mitochondrion] + H+ [mitochondrion]
   Genes: CIT3

19. N-formyl-L-kynurenine amidohydrolase (No1) (r_0762No1)
   H2O + N-formyl-L-kynurenine + 1.7253e-06 prot_Q04066 => formate + H+ + L-kynurenine  (cytoplasm)
   Genes: BNA7

20. formate dehydrogenase (No1) (r_0445No1)
   formate + NAD + 4.9603e-05 prot_Q08911 => carbon dioxide + NADH  (cytoplasm)
   Genes: FDH1

21. tetrahydrofolate aminomethyltransferase (No1) (r_1030No1)
   5,10-methenyl-THF [mitochondrion] + H2O [mitochondrion] + 1.6898e-07 prot_P09624 [cytoplasm] + 1.6898e-07 prot_P39726 [cytoplasm] + 1.6898e-07 prot_P48015 [cytoplasm] + 1.6898e-07 prot_P49095 [cytoplasm] => 5-formyltetrahydrofolic acid [mitochondrion] + H+ [mitochondrion]
   Genes: GCV3 and GCV1 and LPD1 and GCV2

22. 2-methylcitrate synthase (No1) (r_0028No1)
   H2O [mitochondrion] + oxaloacetate [mitochondrion] + propionyl-CoA [mitochondrion] + 1.9659e-06 prot_P43635 [cytoplasm] => 2-methylcitrate [mitochondrion] + coenzyme A [mitochondrion] + H+ [mitochondrion]
   Genes: CIT3

23. acetyl-CoA C-acetyltransferase (No1) (r_0103No1)
   2 acetyl-CoA + 3.0864e-07 prot_P41338 => acetoacetyl-CoA + coenzyme A  (cytoplasm)
   Genes: ERG10

24. acetyl-CoA C-acetyltransferase (reversible) (No1) (r_0103_REVNo1)
   acetoacetyl-CoA + coenzyme A + 5.5556e-11 prot_P41338 => 2 acetyl-CoA  (cytoplasm)
   Genes: ERG10

25. malate synthase (arm) (arm_r_0716)
   acetyl-CoA + glyoxylate + H2O => pmet_r_0716  (cytoplasm)
   Genes: DAL7 or MLS1

26. malate synthase (No1) (r_0716No1)
   pmet_r_0716 + 1.4468e-05 prot_P21826 => (S)-malate + coenzyme A + H+  (cytoplasm)
   Genes: DAL7

27. malate dehydrogenase, cytoplasmic (No1) (r_0714No1)
   (S)-malate + NAD + 1.5432e-05 prot_P22133 => H+ + NADH + oxaloacetate  (cytoplasm)
   Genes: MDH2

28. malate dehydrogenase, cytoplasmic (reversible) (No1) (r_0714_REVNo1)
   H+ + NADH + oxaloacetate + 3.2413e-08 prot_P22133 => (S)-malate + NAD  (cytoplasm)
   Genes: MDH2

29. malate synthase (No2) (r_0716No2)
   pmet_r_0716 + 1.4468e-05 prot_P30952 => (S)-malate + coenzyme A + H+  (cytoplasm)
   Genes: MLS1

30. alanine glyoxylate aminotransferase (No1) (r_0156No1)
   glyoxylate + L-alanine + 2.1204e-06 prot_P43567 => L-glycine + pyruvate  (cytoplasm)
   Genes: AGX1

31. glycine hydroxymethyltransferase (reversible) (No1) (r_0502_REVNo1)
   5,10-methylenetetrahydrofolate + H2O + L-glycine + 1.7581e-05 prot_P37291 => L-serine + THF  (cytoplasm)
   Genes: SHM2

32. glycine hydroxymethyltransferase (No1) (r_0502No1)
   L-serine + THF + 1.8519e-05 prot_P37291 => 5,10-methylenetetrahydrofolate + H2O + L-glycine  (cytoplasm)
   Genes: SHM2

33. citrate to cis-aconitate(3-), cytoplasmic (No1) (r_0303No1)
   citrate + 9.692e-07 prot_P19414 => cis-aconitate + H2O  (cytoplasm)
   Genes: ACO1

34. cis-aconitate(3-) to isocitrate (No1) (r_2305No1)
   cis-aconitate + H2O + 9.692e-07 prot_P19414 => isocitrate  (cytoplasm)
   Genes: ACO1

35. isocitrate lyase (No1) (r_0662No1)
   isocitrate + 2.1044e-05 prot_P28240 => glyoxylate + succinate  (cytoplasm)
   Genes: ICL1

36. cis-aconitate(3-) to isocitrate (reversible) (No1) (r_2305_REVNo1)
   isocitrate + 1.9384e-06 prot_P19414 => cis-aconitate + H2O  (cytoplasm)
   Genes: ACO1

37. citrate to cis-aconitate(3-), cytoplasmic (reversible) (No1) (r_0303_REVNo1)
   cis-aconitate + H2O + 9.692e-07 prot_P19414 => citrate  (cytoplasm)
   Genes: ACO1

38. glycine cleavage system (No1) (r_0501No1)
   L-glycine [mitochondrion] + NAD [mitochondrion] + THF [mitochondrion] + 1.6898e-07 prot_P09624 [cytoplasm] + 1.6898e-07 prot_P39726 [cytoplasm] + 1.6898e-07 prot_P48015 [cytoplasm] + 1.6898e-07 prot_P49095 [cytoplasm] => 5,10-methylenetetrahydrofolate [mitochondrion] + ammonium [mitochondrion] + carbon dioxide [mitochondrion] + NADH [mitochondrion]
   Genes: GCV3 and GCV1 and LPD1 and GCV2

39. glycine hydroxymethyltransferase (reversible) (No1) (r_0503_REVNo1)
   5,10-methylenetetrahydrofolate [mitochondrion] + H2O [mitochondrion] + L-glycine [mitochondrion] + 1.7581e-05 prot_P37292 [cytoplasm] => L-serine [mitochondrion] + THF [mitochondrion]
   Genes: SHM1

40. glycine hydroxymethyltransferase (No1) (r_0503No1)
   L-serine [mitochondrion] + THF [mitochondrion] + 1.8519e-05 prot_P37292 [cytoplasm] => 5,10-methylenetetrahydrofolate [mitochondrion] + H2O [mitochondrion] + L-glycine [mitochondrion]
   Genes: SHM1

41. glycine-cleavage complex (lipoamide) (No1) (r_0504No1)
   H+ [mitochondrion] + L-glycine [mitochondrion] + lipoamide [mitochondrion] + 4.2801e-07 prot_P09624 [cytoplasm] + 4.2801e-07 prot_P39726 [cytoplasm] + 4.2801e-07 prot_P48015 [cytoplasm] + 4.2801e-07 prot_P49095 [cytoplasm] => carbon dioxide [mitochondrion] + S(8)-aminomethyldihydrolipoamide [mitochondrion]
   Genes: GCV3 and GCV1 and LPD1 and GCV2

42. glycine-cleavage system (lipoamide) (No1) (r_0509No1)
   S(8)-aminomethyldihydrolipoamide [mitochondrion] + THF [mitochondrion] + 1.6898e-07 prot_P09624 [cytoplasm] + 1.6898e-07 prot_P39726 [cytoplasm] + 1.6898e-07 prot_P48015 [cytoplasm] + 1.6898e-07 prot_P49095 [cytoplasm] => 5,10-methylenetetrahydrofolate [mitochondrion] + ammonium [mitochondrion] + dihydrolipoamide [mitochondrion]
   Genes: GCV3 and GCV1 and LPD1 and GCV2

43. glycine-cleavage complex (lipoamide) (arm) (arm_r_0505)
   dihydrolipoamide + NAD => pmet_r_0505  (mitochondrion)
   Genes: (GCV3 and GCV1 and LPD1 and GCV2) or (KGD2 and LPD1 and KGD1)

44. glycine-cleavage complex (lipoamide) (No1) (r_0505No1)
   3.0899e-07 prot_P09624 [cytoplasm] + 3.0899e-07 prot_P39726 [cytoplasm] + 3.0899e-07 prot_P48015 [cytoplasm] + 3.0899e-07 prot_P49095 [cytoplasm] + pmet_r_0505 [mitochondrion] => H+ [mitochondrion] + lipoamide [mitochondrion] + NADH [mitochondrion]
   Genes: GCV3 and GCV1 and LPD1 and GCV2

45. oxoglutarate dehydrogenase (lipoamide) (No1) (r_0832No1)
   2-oxoglutarate [mitochondrion] + H+ [mitochondrion] + lipoamide [mitochondrion] + 9.992e-06 prot_P09624 [cytoplasm] + 9.992e-06 prot_P19262 [cytoplasm] + 9.992e-06 prot_P20967 [cytoplasm] => carbon dioxide [mitochondrion] + S(8)-succinyldihydrolipoamide [mitochondrion]
   Genes: KGD2 and LPD1 and KGD1

46. oxoglutarate dehydrogenase (dihydrolipoamide S-succinyltransferase) (No1) (r_0831No1)
   coenzyme A [mitochondrion] + S(8)-succinyldihydrolipoamide [mitochondrion] + 9.992e-06 prot_P09624 [cytoplasm] + 9.992e-06 prot_P19262 [cytoplasm] + 9.992e-06 prot_P20967 [cytoplasm] => dihydrolipoamide [mitochondrion] + succinyl-CoA [mitochondrion]
   Genes: KGD2 and LPD1 and KGD1

47. glycine-cleavage complex (lipoamide) (No2) (r_0505No2)
   9.992e-06 prot_P09624 [cytoplasm] + pmet_r_0505 [mitochondrion] + 9.992e-06 prot_P19262 [cytoplasm] + 9.992e-06 prot_P20967 [cytoplasm] => H+ [mitochondrion] + lipoamide [mitochondrion] + NADH [mitochondrion]
   Genes: KGD2 and LPD1 and KGD1

48. glycine-cleavage complex (lipoylprotein) (No1) (r_0506No1)
   L-glycine [mitochondrion] + lipoylprotein [mitochondrion] + 1.6898e-07 prot_P09624 [cytoplasm] + 1.6898e-07 prot_P39726 [cytoplasm] + 1.6898e-07 prot_P48015 [cytoplasm] + 1.6898e-07 prot_P49095 [cytoplasm] => carbon dioxide [mitochondrion] + S(8)-aminomethyldihydrolipoylprotein [mitochondrion]
   Genes: GCV3 and GCV1 and LPD1 and GCV2

49. glycine-cleavage complex (lipoylprotein) (No1) (r_0507No1)
   H+ [mitochondrion] + S(8)-aminomethyldihydrolipoylprotein [mitochondrion] + THF [mitochondrion] + 1.6898e-07 prot_P09624 [cytoplasm] + 1.6898e-07 prot_P39726 [cytoplasm] + 1.6898e-07 prot_P48015 [cytoplasm] + 1.6898e-07 prot_P49095 [cytoplasm] => 5,10-methylenetetrahydrofolate [mitochondrion] + ammonium [mitochondrion] + dihydrolipoylprotein [mitochondrion]
   Genes: GCV3 and GCV1 and LPD1 and GCV2

50. glycine-cleavage complex (lipoylprotein) (No1) (r_0508No1)
   dihydrolipoylprotein [mitochondrion] + NAD [mitochondrion] + 1.6898e-07 prot_P09624 [cytoplasm] + 1.6898e-07 prot_P39726 [cytoplasm] + 1.6898e-07 prot_P48015 [cytoplasm] + 1.6898e-07 prot_P49095 [cytoplasm] => H+ [mitochondrion] + lipoylprotein [mitochondrion] + NADH [mitochondrion]
   Genes: GCV3 and GCV1 and LPD1 and GCV2

51. malate dehydrogenase (No1) (r_0713No1)
   (S)-malate [mitochondrion] + NAD [mitochondrion] + 1.4589e-06 prot_P17505 [cytoplasm] => H+ [mitochondrion] + NADH [mitochondrion] + oxaloacetate [mitochondrion]
   Genes: MDH1

52. malate dehydrogenase (reversible) (No1) (r_0713_REVNo1)
   H+ [mitochondrion] + NADH [mitochondrion] + oxaloacetate [mitochondrion] + 1.4589e-06 prot_P17505 [cytoplasm] => (S)-malate [mitochondrion] + NAD [mitochondrion]
   Genes: MDH1